# Aminoacyl-tRNA biosynthesis - Moraxella haemolytica
KEGG pathway mhac00970
Organism: Moraxella haemolytica (Prokaryotes > Bacteria > other Gammaproteobacteria > Moraxella)
Derived from the reference map by orthology, which does not show that the pathway is active here.
Class: Genetic Information Processing > Translation

Reactions:
  L-Asparaginyl-tRNA(Asn) => L-Aspartyl-tRNA(Asn). L-Asparaginyl-tRNA(Asn) + L-Glutamate + Orthophosphate + ADP <=> L-Aspartyl-tRNA(Asn) + L-Glutamine + ATP + H2O (R04212, EC 6.3.5.6). Catalysed by aspartyl-tRNA(Asn)/glutamyl-tRNA(Gln) amidotransferase subunit A: gatA (LU276_01525); aspartyl-tRNA(Asn)/glutamyl-tRNA(Gln) amidotransferase subunit B: gatB (LU276_01515); aspartyl-tRNA(Asn)/glutamyl-tRNA(Gln) amidotransferase subunit C: gatC (LU276_01530).
  Glutaminyl-tRNA => L-Glutamyl-tRNA(Gln). Glutaminyl-tRNA + L-Glutamate + Orthophosphate + ADP <=> L-Glutamyl-tRNA(Gln) + L-Glutamine + ATP + H2O (R03905, EC 6.3.5.7). Catalysed by aspartyl-tRNA(Asn)/glutamyl-tRNA(Gln) amidotransferase subunit A: gatA; aspartyl-tRNA(Asn)/glutamyl-tRNA(Gln) amidotransferase subunit B: gatB; aspartyl-tRNA(Asn)/glutamyl-tRNA(Gln) amidotransferase subunit C: gatC.
  L-Glutamate => L-Glutamyl-tRNA(Glu). tRNA(Glu) + L-Glutamate + ATP <=> L-Glutamyl-tRNA(Glu) + Diphosphate + AMP (R05578, EC 6.1.1.17). Catalysed by glutamyl-tRNA synthetase: gltX (LU276_08805).

Other genes on the map:
  LU276_03190: tRNA-Asp [K14221]
  LU276_05670: tRNA-Asp [K14221]
  LU276_08975: tRNA-Met [K14230]
  LU276_08515: tRNA-Ser [K14233]
  LU276_01265: tRNA-Thr [K14234]
